Organism: Spizella passerina. Proteins placed by automatic annotation (unreviewed entries).

Sub-pathway: glutathione from L-cysteine and L-glutamate
Step 1 of 2: glutamate--cysteine ligase (EC 6.3.2.2). Genes: Gclc (SPIPAS_R05573, A0A852JHA1)
  L-cysteine + L-glutamate + ATP = gamma-L-glutamyl-L-cysteine + ADP + phosphate + H(+) [RHEA:13285]

Not placed at a step:
Other members. Genes: Gclm (SPIPAS_R08253, A0A852JMU5)

Pathway: glutathione biosynthesis (sulfur metabolism) in Spizella passerina.
